# Solute transport > carrier-mediated transport > nucleoside transporter (ENT)

Organism: Tarenaya hassleriana
Source: MapMan bin assignment (PLAZA 5.0)

Genes assigned to this bin (5):
- THA.LOC104808960
- THA.LOC104809539
- THA.LOC104811028
- THA.LOC104812646
- THA.LOC104822140

Identifier: 24.2.16
Parent bin: Solute transport > carrier-mediated transport
